Glycine, serine and threonine metabolism - Phenylobacterium parvum
KEGG pathway phb00260
Organism: Phenylobacterium parvum (Prokaryotes > Bacteria > Alphaproteobacteria > Phenylobacterium)
Genes are placed on KEGG's reference pathway by orthology. The organism may not use every step.
Only part of this genome's gene assignments is listed here.
Class: Metabolism > Amino acid metabolism

Reactions
- L-Homoserine => O-Phospho-L-homoserine. ATP + L-Homoserine <=> ADP + O-Phospho-L-homoserine (R01771, EC 2.7.1.39). Catalysed by homoserine kinase type II: thrB (HYN04_02445).
- O-Phospho-L-homoserine => L-Threonine. O-Phospho-L-homoserine + H2O <=> L-Threonine + Orthophosphate (R01466, EC 4.2.3.1). Catalysed by threonine synthase: HYN04_10355.
- Glycine <=> L-Serine. 5,10-Methylenetetrahydrofolate + Glycine + H2O <=> Tetrahydrofolate + L-Serine (R00945, EC 2.1.2.1). Catalysed by glycine hydroxymethyltransferase: glyA (HYN04_06225).
- L-Serine => Pyruvate. L-Serine <=> Pyruvate + Ammonia (R00220, EC 4.3.1.19). Catalysed by threonine dehydratase: HYN04_11595, HYN04_11990.
- O-Phospho-L-serine => L-Serine. O-Phospho-L-serine + H2O <=> L-Serine + Orthophosphate (R00582, EC 3.1.3.3). Catalysed by phosphoserine phosphatase: serB (HYN04_09360).
- Dihydrolipoylprotein => Lipoylprotein. Dihydrolipoylprotein + NAD+ <=> Lipoylprotein + NADH + H+ (R03815, EC 1.8.1.4). Catalysed by dihydrolipoyl dehydrogenase: lpdA (HYN04_06785), lpdA (HYN04_11875).
- Glycine <=> Glyoxylate. Glycine + 2-Oxoglutarate <=> Glyoxylate + L-Glutamate (R00372, EC 2.6.1.44). Catalysed by alanine-glyoxylate transaminase / serine-glyoxylate transaminase / serine-pyruvate transaminase: HYN04_01175.
- Glycine => 5-Aminolevulinate. Succinyl-CoA + Glycine <=> 5-Aminolevulinate + CoA + CO2 (R00830, EC 2.3.1.37). Catalysed by 5-aminolevulinate synthase: hemA (HYN04_06220).
- L-Threonine => 2-Oxobutanoate. L-Threonine <=> 2-Oxobutanoate + Ammonia (R00996, EC 4.3.1.19). Catalysed by threonine dehydratase: HYN04_11595, HYN04_11990.
- L-Serine <=> Hydroxypyruvate. L-Serine + Pyruvate <=> Hydroxypyruvate + L-Alanine (R00585, EC 2.6.1.51). Catalysed by alanine-glyoxylate transaminase / serine-glyoxylate transaminase / serine-pyruvate transaminase: HYN04_01175.
- L-Serine <=> Glycine. L-Serine + Glyoxylate <=> Hydroxypyruvate + Glycine (R00588, EC 2.6.1.45). Catalysed by alanine-glyoxylate transaminase / serine-glyoxylate transaminase / serine-pyruvate transaminase: HYN04_01175.
- L-Serine => L-Tryptophan. L-Serine + Indoleglycerol phosphate <=> L-Tryptophan + D-Glyceraldehyde 3-phosphate + H2O (R02722, EC 4.2.1.20). Catalysed by tryptophan synthase alpha chain: HYN04_00605; tryptophan synthase beta chain: trpB (HYN04_00600).
- D-Glycerate => 3-Phospho-D-glycerate. ATP + D-Glycerate <=> ADP + 3-Phospho-D-glycerate (R01514, EC 2.7.1.31). Catalysed by D-glycerate 3-kinase: HYN04_09625.

Other genes on the map
- gcvH (HYN04_02470): glycine cleavage system H protein [K02437]
